Selenocompound metabolism in Brugia malayi
Subsystem of Path2Models BMID000000141115, a genome-scale metabolic model of Brugia malayi. It holds 10 reactions and 9 genes.
The model assigns no subsystems; reactions are grouped by the KEGG pathway of their KEGG reaction, so a group may be only a fragment of its pathway. Arrows are two-way because the pipeline did not curate directions.

reaction | equation | compartment | EC | gene rule | PMID
MNXR15372_i: Hydrogen selenide:NADP+ oxidoreductase | 2 H(+) + 3 H2O + 3 NADP(+) + hydrogen selenide ⇌ 5 H(+) + selenous acid + 3 NADPH | intracellular | 1.8.1.2, 1.8.1.9 | Bma-trxr-1 | -
MNXR4805_i: ATP:selenide, water phosphotransferase | H2O + ATP + hydrogen selenide ⇌ H(+) + selenophosphate + AMP + phosphate | intracellular | 2.7.9.3 | Bma-seld-1 | -
MNXR60697_i: selenophosphate:O-phospho-L-seryl-tRNA(Sec) selenium transferase | selenophosphate + H2O + O-Phosphoseryl-tRNA(Sec) ⇌ 2 phosphate + L-selenocysteinyl-tRNA(Sec) | intracellular | 2.9.1.2 | Bm1 | -
MNXR61129_i: L-methionine:methylselenopyruvate aminotransferase | Se-methyl-L-selenocysteine zwitterion + 4-methylthio-2-oxobutanoate ⇌ Methylselenopyruvate + L-methionine zwitterion | intracellular | 2.6.1.- | Bm5187 | -
MNXR57189_i: L-selenocysteine selenide-lyase (L-alanine-forming) | H(+) + L-alanine zwitterion + an oxidized electron acceptor + hydrogen selenide ⇌ AH2 + L-selenocysteine zwitterion | intracellular | 4.4.1.16 | Bm3359 | -
MNXR55908_i: ATP:selenate adenylyltransferase | 2 H(+) + selenic acid + ATP ⇌ 2 H(+) + diphosphate(3-) + adenosine 5'-phosphoselenate | intracellular | 2.7.7.4 | Bma-pps-1 | -
MNXR59708_i: Selenomethionine:tRNAMet ligase (AMP-forming) | diphosphate(3-) + AMP + Sem-tRNA(Met) ⇌ L-selenomethionine + ATP + tRNA(Met) | intracellular | 6.1.1.10 | Bma-mars-1 or Bm7240 | -
MNXR59707_i: Selenomethionine methanethiol-lyase (deaminating) | NH4(+) + 2-oxobutanoate + methylselenol ⇌ L-selenomethionine + H2O | intracellular | 4.4.1.1, 4.4.1.11 | Bm7629 | -
MNXR61123_i: Se-methyl-L-selenocysteine methaneselenol-lyase (deaminating; pyruvate-forming) | H2O + Se-methyl-L-selenocysteine zwitterion ⇌ NH4(+) + pyruvate + methylselenol | intracellular | 4.4.1.16 | Bm3359 | -
MNXR61128_i: methaneselenol:NADP+ oxidoreductase | 2 H2O + 2 NADP(+) + methylselenol ⇌ 2 H(+) + Methylselenic acid + 2 NADPH | intracellular | 1.8.1.9 | Bma-trxr-1 | -